UDP-N-acetyl-alpha-D-glucosamine biosynthesis in Marinobacter daqiaonensis

Class: Nucleotide-sugar biosynthesis. Proteins placed by automatic annotation (unreviewed entries).

Sub-pathway: UDP-N-acetyl-alpha-D-glucosamine from N-acetyl-alpha-D-glucosamine 1-phosphate
Step 1 of 1: UDP-N-acetylglucosamine diphosphorylase (EC 2.7.7.23); glucosamine-1-phosphate N-acetyltransferase (EC 2.3.1.157). Genes: glmU (SAMN05216203_2181, A0A1I6IFI9)
  N-acetyl-alpha-D-glucosamine 1-phosphate + UTP + H(+) = UDP-N-acetyl-alpha-D-glucosamine + diphosphate [RHEA:13509]
  alpha-D-glucosamine 1-phosphate + acetyl-CoA = N-acetyl-alpha-D-glucosamine 1-phosphate + CoA + H(+) [RHEA:13725]
